Protein homeostasis > ubiquitin-proteasome system > N-degron pathways > Pro/N-degron pathway > GID ubiquitination complex > ubiquitin-conjugating component GID3
Cucumis sativus, MapMan bin assignment (MapMan store resource 536)

Identifier: 19.2.1.3.1.3
Parent bin: Protein homeostasis > ubiquitin-proteasome system > N-degron pathways > Pro/N-degron pathway > GID ubiquitination complex

Genes assigned to this bin (4):
- csav3_1g001670
- csav3_1g008320
- csav3_3g008830
- csav3_5g002660
